A KEGG organism pathway
Organism: Poecilia latipinna (sailfin molly) (Eukaryotes > Animals > Fishes > other Teleostei)
Genes are placed on KEGG's reference pathway by orthology. The organism may not use every step.

[Reactions]
  1-Methylxanthine => 1-Methyluric acid. 1-Methylxanthine + H2O + Oxygen <=> 1-Methyluric acid + Hydrogen peroxide (R07942, EC 1.17.3.2). Catalysed by xanthine dehydrogenase/oxidase: xdh (106950380).
  1,3,7-Trimethyluric acid => 3,6,8-Trimethylallantoin. 1,3,7-Trimethyluric acid + Oxygen + 2 H2O <=> 3,6,8-Trimethylallantoin + CO2 + Hydrogen peroxide (R07981, EC 1.7.3.3). Catalysed by urate oxidase: 106941472, 106959866.
  1,7-Dimethylxanthine <=> 5-Acetylamino-6-formylamino-3-methyluracil (R07940, EC 2.3.1.5). Catalysed by arylamine N-acetyltransferase: 106957721, 106957722.
  1,7-Dimethylxanthine => 1,7-Dimethyluric acid. 1,7-Dimethylxanthine + Oxygen + H2O <=> 1,7-Dimethyluric acid + Hydrogen peroxide (R07977, EC 1.17.3.2). Catalysed by xanthine dehydrogenase/oxidase: xdh.
  Theobromine => 3,7-Dimethyluric acid. Theobromine + H2O + Oxygen <=> 3,7-Dimethyluric acid + Hydrogen peroxide (R07978, EC 1.17.3.2). Catalysed by xanthine dehydrogenase/oxidase: xdh.
  7-Methylxanthine => 7-Methyluric acid. 7-Methylxanthine + Oxygen + H2O <=> 7-Methyluric acid + Hydrogen peroxide (R07979, EC 1.17.3.2). Catalysed by xanthine dehydrogenase/oxidase: xdh.

Name of this pathway: Caffeine metabolism - Poecilia latipinna (sailfin molly)
KEGG pathway plai00232
Class: Metabolism > Biosynthesis of other secondary metabolites
